AMP biosynthesis via de novo pathway in Vibrio hangzhouensis

Class: Purine metabolism. Proteins placed by automatic annotation (unreviewed entries).

Sub-pathway: AMP from IMP
Step 1 of 2: adenylosuccinate synthase (EC 6.3.4.4). Genes: purA (SAMN04488244_14112, A0A1H6CIH6)
  IMP + L-aspartate + GTP = N(6)-(1,2-dicarboxyethyl)-AMP + GDP + phosphate + 2 H(+) [RHEA:15753]
Step 2 of 2: adenylosuccinate lyase (EC 4.3.2.2). Genes: SAMN04488244_11358 (A0A1H5ZWE5)
  N(6)-(1,2-dicarboxyethyl)-AMP = fumarate + AMP [RHEA:16853]
  (2S)-2-[5-amino-1-(5-phospho-beta-D-ribosyl)imidazole-4-carboxamido]succinate = 5-amino-1-(5-phospho-beta-D-ribosyl)imidazole-4-carboxamide + fumarate [RHEA:23920]
